KBase model GCF_000953435.1: Inorganic Ion Transport and Metabolism
Organism: Johnevansia muelleri (SeqCode)
4 reactions.
The model file names no subsystems; reactions are grouped by the subsystem or pathway that their identifiers have in BiGG, VMH, KEGG or MetaCyc, so a group may be only a fragment of its pathway.

1. ATP phosphohydrolase (ferric-ion-transporting) (rxn05195_c0), EC 3.6.3.30, 7.2.2.e
   H2O [cytosol] + ATP [cytosol] + fe3 [extracellular space] -> ADP [cytosol] + Phosphate [cytosol] + H+ [cytosol] + fe3 [cytosol]

2. phosphate-transporting ATPase (rxn05145_c0), EC 3.6.3.27, 3.A.1.7.-, 7.3.2.1
   H2O [cytosol] + ATP [cytosol] + Phosphate [extracellular space] -> ADP [cytosol] + 2 Phosphate [cytosol] + H+ [cytosol]

3. Zn2+-exporting ATPase (rxn13918_c0), EC 3.6.3.5, 7.2.2.j
   ADP [cytosol] + Phosphate [cytosol] + Zn2+ [extracellular space] + H+ [cytosol] -> H2O [cytosol] + ATP [cytosol] + Zn2+ [cytosol]

4. Hydrogen sulfide oxidation (rxn08688_c0)
   Sulfate + H+ -> 2 O2 + H2S  (cytosol)